Pyridoxal 5'-phosphate salvage in Streptomyces benahoarensis

Class: Cofactor metabolism. Proteins placed by automatic annotation (unreviewed entries).

Sub-pathway: pyridoxal 5'-phosphate from pyridoxine 5'-phosphate
Step 1 of 1: pyridoxal 5'-phosphate synthase (EC 1.4.3.5). Genes: pdxH (FNZ23_09165, A0A553ZME7)
  pyridoxine 5'-phosphate + O2 = pyridoxal 5'-phosphate + H2O2 [RHEA:15149]
  pyridoxamine 5'-phosphate + O2 + H2O = pyridoxal 5'-phosphate + H2O2 + NH4(+) [RHEA:15817]
